Pantothenate and CoA biosynthesis in unclassified Ruminococcaceae (metagenomic species pangenome msp_1850)
Subsystem of Gut microbiome atlas model msp_1850, a genome-scale metabolic model of unclassified Ruminococcaceae (metagenomic species pangenome msp_1850). It holds 9 reactions.
The model file names no subsystems; reactions are grouped by the subsystem or pathway that their identifiers have in BiGG, VMH, KEGG or MetaCyc, so a group may be only a fragment of its pathway.

- 2 Pyruvate + H+ -> CO2 + ALCTT in the cytosol. 2-Acetolactate pyruvate-lyase (carboxylating) (EC 2.2.1.6, 4.1.3.18), no gene assigned.
- 2,3-Dihydroxy-isovalerate -> H2O + 3-Methyl-2-oxobutanoate in the cytosol. 2,3-Dihydroxy-3-methylbutanoate hydro-lyase (EC 4.2.1.9), no gene assigned.
- ATP + Pantetheine -> ADP + Phosphopantetheine in the cytosol. ATP:pantothenate 4'-phosphotransferase (EC 2.7.1.33, 2.7.1.34), no gene assigned.
- ATP + Phosphopantetheine <-> PPi + Dephospho-CoA in the cytosol. ATP:pantetheine-4'-phosphate adenylyltransferase (EC 2.7.7.3), no gene assigned.
- ATP + Dephospho-CoA -> ADP + CoA in the cytosol. ATP:dephospho-CoA 3'-phosphotransferase (EC 2.7.1.24), no gene assigned.
- ATP + N-Pantothenoylcysteine <-> ADP + (R)-4'-Phosphopantothenoyl-L-cysteine in the cytosol. ATP:pantothenate 4'-phosphotransferase (EC 2.7.1.33), no gene assigned.
- H+ + (R)-4'-Phosphopantothenoyl-L-cysteine -> CO2 + Phosphopantetheine in the cytosol. N-[(R)-4'-Phosphopantothenoyl]-L-cysteine carboxy-lyase (EC 4.1.1.36), no gene assigned.
- ATP + PAN -> ADP + 4-phosphopantothenate in the cytosol. ATP:pantothenate 4'-phosphotransferase (EC 2.7.1.33), no gene assigned.
- CTP + L-Cysteine + 4-phosphopantothenate -> PPi + CMP + (R)-4'-Phosphopantothenoyl-L-cysteine in the cytosol. phosphopantothenate-cysteine ligase (EC 6.3.2.5), no gene assigned.